Methylation

Organism: Dictyostelium discoideum
Source: Reactome R-DDI-156581; GO: methylation (GO:0032259)

Inferred computationally, by protein orthology, from the curated human pathway; names of forms and residue numbers follow that pathway's proteins.

References, PMID: 10898761, 10331075, 15130560

Parent pathway: Phase II - Conjugation of compounds

Steps, following the curated links (steps without a link are placed after those that make their inputs):

1. AHCY:NAD+ tetramer hydrolyses AdoHcy
Inputs: SAH + H2O
Outputs: Ade-Rib + HCYS
Takes place in: cytosol
Catalyst: AHCY:NAD+ tetramer, adenosylhomocysteinase activity (EC 3.13.2.1)
Where:
  SAH = S-adenosyl-L-homocysteine zwitterion
  Ade-Rib = adenosine
  HCYS = L-homocysteine zwitterion
  AHCY:NAD+ tetramer = complex of 4 AHCY:NAD+
  AHCY:NAD+ = complex of AHCY (sahA), NAD
References, PMID: 9586999, 12590576
Next: step 2
Leads on, in another pathway, to: Excess homocysteine yields homolanthionine and H2S (in Degradation of cysteine and homocysteine); Homocysteine is degraded to oxobutanoate and H2S (in Degradation of cysteine and homocysteine); L-homocysteine + L-serine => H2O + L,L-cystathionine (in Cysteine formation from homocysteine)

2. Methionine is reformed
Inputs: MTRR:MTR:MeCbl + HCYS
Outputs: MTRR:MTR:cob(I)alamin + L-Met
Takes place in: cytosol
Catalyst: MTRR:MTR:MeCbl, methionine synthase activity (active unit: MTR) (EC 2.1.1.13)
Where:
  MTRR:MTR:MeCbl = complex of MTRR:FMN:FAD, MTR:Zn2+:MeCbl
  MTRR:FMN:FAD = complex of FAD(3-), MTRR (DDB_G0286763), FMN
  MTR:Zn2+:MeCbl = complex of MTR, Zn2+, MeCbl
  MeCbl = methylcobalamin
  MTRR:MTR:cob(I)alamin = complex of MTRR:FMN:FAD, MTR:Zn2+:cob(I)alamin
  MTR:Zn2+:cob(I)alamin = complex of MTR, B12s, Zn2+
  B12s = cob(I)alamin(1-)
  L-Met = L-methionine zwitterion
References, PMID: 8968737, 10978155
Follows, from another pathway: MTRR reduces cob(II)alamin to meCbl (in Cobalamin (Cbl) metabolism); FPGS-2 transforms 5-methyl-THF to 5-methyl-THFPG (in Metabolism of folate and pterines); MTHFR dimer reduces 5,10-methylene-THFPG to 5-methyl-THFPG (in Metabolism of folate and pterines)
Next: step 4
Leads on, in another pathway, to: MTR transfers CH3 group from 5-methyl-THF to cob(I)alamin (in Cobalamin (Cbl) metabolism)

3. MAT2B:MAT2A:K+:2Mg2+ transfers Ado from ATP to L-Met
Inputs: H2O + ATP + L-Met
Outputs: PPi + SAM + Pi
Takes place in: cytosol
Catalyst: MAT2B:MAT2A:K+:2Mg2+, methionine adenosyltransferase activity (EC 2.5.1.6)
Where:
  SAM = S-adenosyl-L-methionine zwitterion
  MAT2B:MAT2A:K+:2Mg2+ = complex of MAT1A:K+:2Mg2+, MAT2B (DDB_G0280135)
  MAT1A:K+:2Mg2+ = complex of K+, 2 Mg2+, MAT1A (metK)
References, PMID: 10644686, 10514445

4. MAT1A multimers transfer Ado from ATP to L-Met
Inputs: H2O + ATP + L-Met
Outputs: PPi + SAM + Pi
Takes place in: cytosol
Catalyst: MAT1A multimers, methionine adenosyltransferase activity (EC 2.5.1.6)
Where:
  MAT1A multimers = any of MAT1A:K+:2Mg2+ tetramer, MAT1A:K+:2Mg2+ dimer
  MAT1A:K+:2Mg2+ tetramer = complex of 4 MAT1A:K+:2Mg2+
  MAT1A:K+:2Mg2+ dimer = complex of 2 MAT1A:K+:2Mg2+
References, PMID: 12163696, 9175157
Leads on, in another pathway, to: S-Adenosyl methionine <=> Decarboxylated-Adenosyl methionine + CO2 (in Metabolism of polyamines)

5. N6AMT1:TRMT112 transfers CH3 group from AdoMet to MMAIII
Inputs: MMAIII + SAM
Outputs: SAH + DMAA
Takes place in: cytosol
Catalyst: N6AMT1:TRMT112, methyltransferase activity (EC 2.1.1)
Where:
  MMAIII = methylarsonous acid
  DMAA = dimethylarsinic acid
  N6AMT1:TRMT112 = complex of TRMT112 (DDB_G0285489), DDB_G0292048
References, PMID: 18539146, 21193388

Genes (7): DDB_G0280135, DDB_G0285489, DDB_G0286763, DDB_G0292048, metK, mtr, sahA